Organism: Schrenkiella parvula
Source: MapMan bin assignment (PLAZA 5.0)

Genes assigned to this bin (3):
- Sp6g15490
- Sp4g04390
- Sp7g29910

MapMan bin: Protein modification > glycosylation > O-linked glycosylation > hydroxyproline O-linked glycosylation > hydroxyproline-O-galactosyltransferase (HPGT)
Identifier: 18.1.2.1.2
Parent bin: Protein modification > glycosylation > O-linked glycosylation > hydroxyproline O-linked glycosylation
